Bacterial secretion system - Weissella paramesenteroides
KEGG pathway wpa03070
Organism: Weissella paramesenteroides (Prokaryotes > Bacteria > Bacilli > Weissella)
Derived from the reference map by orthology, which does not show that the pathway is active here.
Class: Environmental Information Processing > Membrane transport

[Genes]
- secE (CO680_00435): preprotein translocase subunit SecE [K03073]
- CO680_05900: preprotein translocase subunit SecG [K03075]
- CO680_00260: preprotein translocase subunit SecY [K03076]
- yajC (CO680_02655): preprotein translocase subunit YajC [K03210]
- CO680_03450: Oxa1 family cytochrome oxidase biogenesis protein [K03217]
- CO680_08165: protein translocase component YidC [K03217]
- secA (CO680_00880): preprotein translocase subunit SecA [K03070; EC 7.4.2.8]
- CO680_02000: signal recognition particle-docking protein FtsY [K03110]
- CO680_02010: signal recognition particle protein [K03106; EC 3.6.5.4]
